One subsystem of 263819.5 (emmamglass/ProbioticsAndWomensHealth), a genome-scale metabolic model of Yersinia aleksiciae: 34 reactions and 46 genes.
The model file names no subsystems; reactions are grouped by the subsystem or pathway that their identifiers have in BiGG, VMH, KEGG or MetaCyc, so a group may be only a fragment of its pathway.
Identifiers like yak:ACZ76_05315 are KEGG genes, often of other species, which seem to stand in for this genome's matching genes.

1. HPROa, EC 1.5.1.2
   trans-4-Hydroxy-L-proline + NAD <-> 3-Hydroxy-L-1-pyrroline-5-carboxylate + NADH + 2 H+  (cytosol)
   Genes: yak:ACZ76_05315 or fpla:A4U99_07255 or aka:TKWG_11425

2. L-hydroxyproline dehydrogenase (NADP), EC 1.5.1.2
   NADP + trans-4-Hydroxy-L-proline <-> NADPH + 2 H+ + 3-Hydroxy-L-1-pyrroline-5-carboxylate  (cytosol)
   Genes: yak:ACZ76_05315 or fpla:A4U99_07255 or aka:TKWG_11425

3. ARGININE-DEIMINASE-RXN, EC 3.5.3.6
   L-Arginine + H2O -> Citrulline + NH3  (cytosol)
   Genes: bco:Bcell_4186 or yak:ACZ76_11870

4. N-acetyl-L-citrulline amidohydrolase, EC 3.5.1.16
   N-Acetyl-L-citrulline + H2O <-> Acetate + Citrulline  (cytosol)
   Genes: yak:ACZ76_09755

5. 2-N-acetyl-L-ornithine amidohydrolase, EC 3.5.1.14, 3.5.1.16
   H2O + N-Acetylornithine <-> Acetate + Ornithine  (cytosol)
   Genes: yak:ACZ76_09755

6. Ornithine Decarboxylase, EC 4.1.1.17
   Ornithine + H+ -> CO2 + Putrescine  (cytosol)
   Genes: yak:ACZ76_11565 or yak:ACZ76_05385

7. Acetyl-Coa:Putrescine N-Acetyltransferase, EC 2.3.1.57
   Putrescine + Acetyl-CoA -> N-Acetylputrescine + CoA + H+  (cytosol)
   Genes: emi:Emin_0862 or halj:G9465_20700 or nac:AQV86_03820 or plut:EI981_20260 or nac:AQV86_03815 or yak:ACZ76_03505

8. L-Ornithine Ammonia-Lyase (Cyclizing; L-Proline-Forming), EC 4.3.1.12
   Ornithine -> L-Proline + NH3  (cytosol)
   Genes: yak:ACZ76_08510 or car:cauri_1343

9. 1-pyrroline-5-carboxylate reductase, EC 1.5.1.2
   L-Proline + NADP <-> 1-Pyrroline-5-carboxylate + NADPH + 2 H+  (cytosol)
   Genes: yak:ACZ76_05315 or fpla:A4U99_07255 or aka:TKWG_11425

10. 1-pyrroline-5-carboxylate reductase, EC 1.5.1.2
   NAD + L-Proline <-> NADH + 2 H+ + 1-Pyrroline-5-carboxylate  (cytosol)
   Genes: yak:ACZ76_05315 or fpla:A4U99_07255 or aka:TKWG_11425

11. Proline Racemase, EC 5.1.1.4
   L-Proline -> D-Proline  (cytosol)
   Genes: hdi:HDIA_0807

12. Carbamoyl-phosphate:L-ornithine carbamoyltransferase, EC 2.1.3.3
   Ornithine + Carbamoylphosphate -> Phosphate + H+ + Citrulline  (cytosol)
   Genes: yak:ACZ76_11725

13. Succinyl-Coa:L-Arginine N2-Succinyltransferase, EC 2.3.1.109
   L-Arginine + Succinyl-CoA -> N2-Succinyl-L-arginine + CoA + H+  (cytosol)
   Genes: yak:ACZ76_17675

14. N2-Succinyl-L-Arginine Iminohydrolase (Decarboxylating), EC 2.6.1.69, 3.5.3.23
   2 H2O + 2 H+ + N2-Succinyl-L-arginine -> CO2 + 2 NH3 + N2-Succinyl-L-ornithine  (cytosol)
   Genes: yak:ACZ76_17685

15. N2-Succinyl-L-Ornithine:2-Oxoglutarate 5-Aminotransferase, EC 2.6.1.13, 2.6.1.81
   N2-Succinyl-L-ornithine + 2-Oxoglutarate <-> N-Succinyl-L-glutamate 5-semialdehyde + L-Glutamate  (cytosol)
   Genes: yak:ACZ76_17670

16. Amino-Acid N-Acetyltransferase, EC 2.3.1.1
   Acetyl-CoA + L-Glutamate -> N-Acetyl-L-glutamate + CoA + H+  (cytosol)
   Genes: dsy:DSY1415 or spri:SPRI_3396 or nth:Nther_2394 or yak:ACZ76_04775

17. ACETYLGLUTKIN-RXN, EC 2.7.2.8
   ATP + N-Acetyl-L-glutamate <-> n-acetylglutamyl-phosphate + ADP  (cytosol)
   Genes: yak:ACZ76_09765

18. N-Acetyl-G-Glutamyl-Phosphate Reductase, Irreversible, Mitochondrial, EC 1.2.1.38
   NADPH + H+ + n-acetylglutamyl-phosphate <-> NADP + Phosphate + 2-Acetamido-5-oxopentanoate  (cytosol)
   Genes: yak:ACZ76_09760

19. 2-N-acetyl-L-ornithine:2-oxoglutarate 5-aminotransferase, EC 2.6.1.11
   N-Acetylornithine + 2-Oxoglutarate <-> 2-Acetamido-5-oxopentanoate + L-Glutamate  (cytosol)
   Genes: yak:ACZ76_07925

20. ATP-L-glutamate 5-phosphotransferase, EC 2.7.2.11
   ATP + L-Glutamate <-> L-Glutamyl 5-phosphate + ADP  (cytosol)
   Genes: yak:ACZ76_13720

21. Glutamate-5-Semialdehyde Dehydrogenase, Glyoxysome, EC 1.2.1.41
   NADPH + H+ + L-Glutamyl 5-phosphate -> L-Glutamate5-semialdehyde + NADP + Phosphate  (cytosol)
   Genes: yak:ACZ76_13725

22. L-Glutamate 5-semialdehyde:NAD+ oxidoreductase, EC 1.2.1.88, 1.5.1.12
   H2O + NAD + L-Glutamate5-semialdehyde <-> NADH + L-Glutamate + 2 H+  (cytosol)
   Genes: yak:ACZ76_00870

23. N-Succinyl-L-Glutamate Amidohydrolase, EC 3.5.1.96
   N-Succinyl-L-glutamate + H2O <-> L-Glutamate + Succinate  (cytosol)
   Genes: yak:ACZ76_17690

24. L-erythro-4-Hydroxyglutamate:2-oxoglutarate aminotransferase, EC 2.6.1.1, 2.6.1.23
   (2S,4R)-2-amino-4-hydroxypentanedioate + 2-Oxoglutarate <-> (2R)-2-hydroxy-4-oxopentanedioate + L-Glutamate  (cytosol)
   Genes: yak:ACZ76_16615

25. N-Succinyl-L-Glutamate 5-Semialdehyde:Nad+ Oxidoreductase, EC 1.2.1.-, 1.2.1.71
   H2O + NAD + N-Succinyl-L-glutamate 5-semialdehyde <-> NADH + 2 H+ + N-Succinyl-L-glutamate  (cytosol)
   Genes: yak:ACZ76_17680

26. Creatinine amidohydrolase, EC 3.5.2.10
   Creatinine + H2O <-> Creatine  (cytosol)
   Genes: cco:CCC13826_0158

27. rxn05124, EC 1.4.3.-, 1.4.3.M3
   gamma-L-Glutamylputrescine + H2O + O2 -> gamma-glutamyl-gamma-butyraldehyde + NH3 + H2O2  (cytosol)
   Genes: bac:BamMC406_5161

28. Creatinine iminohydrolase, EC 3.5.4.1, 3.5.4.21
   H2O + H+ + Creatinine <-> N-Methylhydantoin + NH3  (cytosol)
   Genes: sfa:Sfla_2548 or yak:ACZ76_07980

29. Urea-1-carboxylate amidohydrolase, EC 3.5.1.54
   Allophanate + H2O + 3 H+ -> 2 CO2 + 2 NH3  (cytosol)
   Genes: ndp:E2C04_14660 or acb:A1S_1269 or rle:pRL100433

30. L-erythro-4-Hydroxyglutamate:NAD+ oxidoreductase, EC 1.5.1.12, 1.5.99.8
   4-Hydroxy-L-glutamate + NADH + 2 H+ <-> L-4-Hydroxyglutamatesemialdehyde + H2O + NAD  (cytosol)
   Genes: yak:ACZ76_00870

31. ARGDC, EC 4.1.1.19
   L-Arginine + H+ <-> CO2 + Agmatine  (cytosol)
   Genes: yak:ACZ76_02325 or yak:ACZ76_05235

32. AGMATINE-DEIMINASE-RXN, EC 3.5.3.12
   Agmatine + H2O -> NH3 + N-Carbamoylputrescine  (cytosol)
   Genes: yak:ACZ76_05300

33. N-Carbamoylputrescine amidohydrolase, EC 3.5.1.53
   N-Carbamoylputrescine + H2O + 2 H+ -> CO2 + NH3 + Putrescine  (cytosol)
   Genes: yak:ACZ76_05295

34. 4-Guanidinobutanamide amidohydrolase, EC 3.5.1.4
   4-Guanidinobutanamide + H2O -> 4-Guanidinobutanoate + NH3  (cytosol)
   Genes: lagg:B0E33_10030

Subsystem: Arginine and proline metabolism